Glycolysis / Gluconeogenesis in Trichuris muris
Subsystem of Trichuris-muris-Bay-2023-iTMU798 (StochasticBiology/MROs), a genome-scale metabolic model of Trichuris muris. It holds 17 reactions and 21 genes.
The model file names no subsystems; reactions are grouped by the subsystem or pathway that their identifiers have in BiGG, VMH, KEGG or MetaCyc, so a group may be only a fragment of its pathway.

- (2R)-2-phosphoglycerate ⇌ (2R)-3-phosphoglycerate in the cytosol. RHEA:15901 (EC 5.4.2.11, 5.4.2.12), encoded by TMUE_2000009904.
- ATP + (2R)-3-phosphoglycerate ⇌ (2R)-3-phospho-glyceroyl phosphate + ADP in the cytosol. RHEA:14801 (EC 2.7.2.3), encoded by TMUE_2000006953.
- NAD(+) + phosphate + D-glyceraldehyde 3-phosphate ⇌ (2R)-3-phospho-glyceroyl phosphate + NADH + H(+) in the cytosol. RHEA:10300 (EC 1.2.1.12, 1.2.1.59), encoded by TMUE_1000005653.
- alpha-D-glucose 1-phosphate ⇌ alpha-D-glucose 6-phosphate in the cytosol. RHEA:23536 (EC 5.4.2.2, 5.4.2.5), encoded by TMUE_3000014496.
- H2O + alpha-D-glucose 6-phosphate ⇌ phosphate + alpha-D-glucose in the cytosol. RHEA:44904 (EC 3.1.3.9, 3.1.3.58), encoded by TMUE_2000007014.
- alpha-D-glucose 6-phosphate ⇌ D-fructose 6-phosphate in the cytosol. KEGG:R02740 (EC 5.3.1.9), encoded by TMUE_0000000315 or TMUE_2000008839.
- ATP + D-fructose 6-phosphate → ADP + D-fructose 1,6-bisphosphate + H(+) in the cytosol. RHEA:16109 (EC 2.7.1.11), encoded by TMUE_1000003832.
- D-fructose 1,6-bisphosphate ⇌ dihydroxyacetone phosphate + D-glyceraldehyde 3-phosphate in the cytosol. RHEA:14729 (EC 4.1.2.13), encoded by TMUE_1000004561.
- D-glyceraldehyde 3-phosphate ⇌ dihydroxyacetone phosphate in the cytosol. RHEA:18585 (EC 5.3.1.1), encoded by TMUE_2000006240.
- H2O + D-fructose 1,6-bisphosphate → D-fructose 6-phosphate + phosphate in the cytosol. RHEA:11064 (EC 3.1.3.11), encoded by TMUE_2000007462.
- beta-D-glucose 6-phosphate ⇌ D-fructose 6-phosphate in the cytosol. KEGG:R03321 (EC 5.3.1.9), encoded by TMUE_0000000315 or TMUE_2000008839.
- (2R)-2-phosphoglycerate ⇌ H2O + phosphoenolpyruvate in the cytosol. RHEA:10164 (EC 4.2.1.11), encoded by TMUE_1000005074.
- ADP + phosphoenolpyruvate + H(+) → pyruvate + ATP in the cytosol. RHEA:18157 (EC 2.7.1.40), encoded by TMUE_1000003136 or TMUE_2000009037 or TMUE_0000000835.
- GTP + oxaloacetate → CO2 + GDP + phosphoenolpyruvate in the cytosol. RHEA:10388 (EC 4.1.1.32), encoded by TMUE_1000003357.
- acetaldehyde + H2O + NADP(+) → NADPH + 2 H(+) + acetate in the cytosol. RHEA:25298 (EC 1.2.1.4), encoded by TMUE_0000001435 or TMUE_0000002465 or TMUE_2000009606.
- acetaldehyde + H2O + NADP(+) → NADPH + 2 H(+) + acetate in the mitochondria. RHEA:25298 (EC 1.2.1.4), encoded by TMUE_0000001435 or TMUE_0000002465 or TMUE_2000009606.
- ATP + D-glucose → ADP + H(+) + D-glucose 6-phosphate in the cytosol. RHEA:17825 (EC 2.7.1.1, 2.7.1.2), encoded by TMUE_2000008220 or TMUE_3000013663.